A KEGG organism pathway
Organism: Solanum verrucosum (Eukaryotes > Plants > Eudicots > Nightshade family)
Projected from a reference pathway through KEGG orthologs, so not all of it need apply to this organism.
Only part of this genome's gene assignments is listed here.

Genes:
  125840929: DNA polymerase delta subunit 1 [K02327; EC 2.7.7.7]
  125821764: single-strand DNA-binding protein [K03111]
  125817485: DNA polymerase delta subunit 3 [K03504]
  125807922: proliferating cell nuclear antigen [K04802]
  125822688: DNA mismatch repair protein MutS2 [K07456]
  125826446: replication protein A 70 kDa DNA-binding subunit A [K07466]
  125823835: DNA mismatch repair protein MLH1 [K08734]
  125830841: DNA mismatch repair protein MSH2 [K08735]
  125813317: DNA mismatch repair protein MSH3 [K08736]
  125810556: DNA mismatch repair protein MSH6 [K08737]
  125822015: DNA mismatch repair protein MLH3 [K08739]
  125818185: DNA ligase 1 [K10747; EC 6.5.1.1, 6.5.1.6, 6.5.1.7]
  125824573: replication factor C subunit 1 [K10754]
  125835768: replication factor C subunit 2 isoform X1 [K10755]

Name of this pathway: Mismatch repair - Solanum verrucosum
KEGG pathway sver03430
Class: Genetic Information Processing > Replication and repair
